Organism: Solanum lycopersicum
Source: MapMan bin assignment (PLAZA 5.0)

Genes assigned to this bin (1):
- LOC101265513 (protein COFACTOR ASSEMBLY OF COMPLEX C SUBUNIT B CCB2, chloroplastic)

MapMan bin: Photosynthesis > photophosphorylation > cytochrome b6/f complex > assembly > CCB cytochrome b6 maturation system (system IV) > assembly factor (CCB2)
Identifier: 1.1.2.9.1.2
Parent bin: Photosynthesis > photophosphorylation > cytochrome b6/f complex > assembly > CCB cytochrome b6 maturation system (system IV)
